One subsystem of EMBL GEMs Sulfuricella denitrificans skB26, a genome-scale metabolic model of Sulfuricella denitrificans skB26: 4 reactions and 4 genes.
The model file names no subsystems; reactions are grouped by the subsystem or pathway that their identifiers have in BiGG, VMH, KEGG or MetaCyc, so a group may be only a fragment of its pathway.

reaction | equation | compartment | EC | gene rule | PMID
Methylglyoxal synthase | Dihydroxyacetone phosphate -> Methylglyoxal + Phosphate | cytosol | 4.2.3.3 | none (spontaneous) | -
L-Lactaldehyde:NADP+ 1-oxidoreductase | H+ + Methylglyoxal + NADPH -> L-Lactaldehyde + NADP+ | cytosol | 1.2.1.49 | - | -
Lactoylglutathione lyase | Reduced glutathione + Methylglyoxal -> (R)-S-Lactoylglutathione | cytosol | 4.4.1.5 | WP_009205547.1 or WP_009207675.1 | -
Hydroxyacylglutathione hydrolase | H2O + (R)-S-Lactoylglutathione -> Reduced glutathione + H+ + D-Lactate | cytosol | 3.1.2.6 | WP_009206051.1 or WP_009207064.1 | -

Subsystem: Methylglyoxal Metabolism